One subsystem of EMBL GEMs Amycolatopsis methanolica 239, a genome-scale metabolic model of Amycolatopsis methanolica 239: 125 reactions and 123 genes.
The model file names no subsystems; reactions are grouped by the subsystem or pathway that their identifiers have in BiGG, VMH, KEGG or MetaCyc, so a group may be only a fragment of its pathway.

reaction | equation | compartment | EC | gene rule | PMID
Acyl-carrier protein synthase | Apoprotein + CoA => Acyl carrier protein + H+ + Adenosine 3',5'-bisphosphate | cytosol | 2.7.8.7 | WP_017985121.1 | -
4-amino-4-deoxychorismate synthase | Chorismate + L-Glutamine => 4-amino-4-deoxychorismate + L-Glutamate | cytosol | 2.6.1.85 | WP_017986000.1 and WP_026153498.1 | -
4-aminobenzoate synthase | 4-amino-4-deoxychorismate => 4-Aminobenzoate + H+ + Pyruvate | cytosol | 4.1.3.38 | WP_017985778.1 or WP_081617566.1 | -
Dihydropteroate synthase | 4-Aminobenzoate + 6-hydroxymethyl-dihydropterin pyrophosphate => Dihydropteroate + Diphosphate | cytosol | 2.5.1.15 | WP_017983410.1 or WP_017985433.1 or WP_017988060.1 | -
Dihydrofolate synthase | ATP + Dihydropteroate + L-Glutamate => ADP + 7,8-Dihydrofolate + H+ + Phosphate | cytosol | 6.3.2.17 | WP_017987719.1 | -
Dihydrofolate reductase | 7,8-Dihydrofolate + H+ + NADPH <=> NADP+ + 5,6,7,8-Tetrahydrofolate | cytosol | 1.5.1.3 | WP_017986434.1 | -
1-deoxy-D-xylulose 5-phosphate synthase | Glyceraldehyde 3-phosphate + H+ + Pyruvate => CO2 + 1-deoxy-D-xylulose 5-phosphate | cytosol | 2.2.1.7 | WP_017983693.1 | -
1-deoxy-D-xylulose reductoisomerase | 1-deoxy-D-xylulose 5-phosphate + H+ + NADPH => 2-C-methyl-D-erythritol 4-phosphate + NADP+ | cytosol | 1.1.1.267 | WP_017987602.1 | -
2-C-methyl-D-erythritol 4-phosphate cytidylyltransferase | 2-C-methyl-D-erythritol 4-phosphate + CTP + H+ => 4-(cytidine 5'-diphospho)-2-C-methyl-D-erythritol + Diphosphate | cytosol | 2.7.7.60 | WP_017981690.1 or WP_017985378.1 | -
4-(cytidine 5'-diphospho)-2-C-methyl-D-erythritol kinase | 4-(cytidine 5'-diphospho)-2-C-methyl-D-erythritol + ATP => 2-phospho-4-(cytidine 5'-diphospho)-2-C-methyl-D-erythritol + ADP + H+ | cytosol | 2.7.1.148 | WP_026153494.1 | -
2-C-methyl-D-erythritol 2,4-cyclodiphosphate synthase | 2-phospho-4-(cytidine 5'-diphospho)-2-C-methyl-D-erythritol => 2-C-methyl-D-erythritol 2,4-cyclodiphosphate + CMP | cytosol | 4.6.1.12 | WP_017985379.1 | -
2C-methyl-D-erythritol 2,4 cyclodiphosphate dehydratase | 2-C-methyl-D-erythritol 2,4-cyclodiphosphate + NADH => 1-hydroxy-2-methyl-2-(E)-butenyl 4-diphosphate + H2O + NAD+ | cytosol | - | WP_026153926.1 | -
1-hydroxy-2-methyl-2-(E)-butenyl 4-diphosphate reductase (dmpp) | H+ + 1-hydroxy-2-methyl-2-(E)-butenyl 4-diphosphate + NADH => Dimethylallyl diphosphate + H2O + NAD+ | cytosol | 1.17.1.2 | WP_017988058.1 or WP_081617608.1 | -
Dimethylallyltranstransferase | Dimethylallyl diphosphate + Isopentenyl diphosphate => Geranyl diphosphate + Diphosphate | cytosol | 2.5.1.1 | WP_017983010.1 or WP_017983983.1 | -
Geranyltranstransferase | Geranyl diphosphate + Isopentenyl diphosphate => Farnesyl diphosphate + Diphosphate | cytosol | 2.5.1.10 | WP_017982252.1 or WP_017983983.1 or WP_017984799.1 | -
Heme O synthase | Farnesyl diphosphate + H2O + Protoheme => Heme O + Diphosphate | cytosol | 2.5.1.- | - | -
Octaprenyl pyrophosphate synthase | Farnesyl diphosphate + 5 Isopentenyl diphosphate => All-trans-Octaprenyl diphosphate + 5 Diphosphate | cytosol | 2.5.1.90 | - | -
1,4-dihydroxy-2-naphthoate octaprenyltransferase | 1,4-Dihydroxy-2-naphthoate + All-trans-Octaprenyl diphosphate => 2-Demethylmenaquinone 8 + CO2 + H+ + Diphosphate | cytosol | - | WP_017986427.1 | -
S-adenosylmethione:2-demethylmenaquinone methyltransferase | 2-Demethylmenaquinone 8 + S-Adenosyl-L-methionine => S-Adenosyl-L-homocysteine + H+ + Menaquinone 8 | cytosol | - | WP_017981441.1 or WP_017983256.1 or WP_017983822.1 or WP_017987831.1 | -
Isopentenyl-diphosphate D-isomerase | Isopentenyl diphosphate <=> Dimethylallyl diphosphate | cytosol | 5.3.3.2 | WP_017982465.1 or WP_017985028.1 or WP_017987520.1 | -
1-hydroxy-2-methyl-2-(E)-butenyl 4-diphosphate reductase (ipdp) | H+ + 1-hydroxy-2-methyl-2-(E)-butenyl 4-diphosphate + NADH => H2O + Isopentenyl diphosphate + NAD+ | cytosol | 1.17.1.2 | WP_017988058.1 or WP_081617608.1 | -
Pyridoxine 5'-phosphate synthase | 1-deoxy-D-xylulose 5-phosphate + NAD+ + O-Phospho-4-hydroxy-L-threonine => CO2 + H+ + 2 H2O + NADH + Pyridoxine 5'-phosphate + Phosphate | cytosol | - | - | -
Pyridoxine 5'-phosphate oxidase | O2 + Pyridoxine 5'-phosphate => Hydrogen peroxide + Pyridoxal 5'-phosphate | cytosol | 1.4.3.5 | WP_017985149.1 or WP_017986658.1 | -
D-alanine transaminase | D-Alanine + Pyridoxal 5'-phosphate => Pyridoxamine 5'-phosphate + Pyruvate | cytosol | - | WP_017985446.1 | -
Hypothetical enyme | H2O + Pyridoxamine 5'-phosphate => Phosphate + Pyridoxamine | cytosol | 3.1.3.74 | WP_026153557.1 | -
Pyridoxamine 5'-phosphate oxidase | H2O + O2 + Pyridoxamine 5'-phosphate => Hydrogen peroxide + Ammonium + Pyridoxal 5'-phosphate | cytosol | 1.4.3.5 | WP_017985149.1 or WP_017986658.1 | -
Alanine transaminase | L-Alanine + Pyridoxal 5'-phosphate => Pyridoxamine 5'-phosphate + Pyruvate | cytosol | - | WP_017985446.1 | -
Pyridoxal 5-phosphate phosphatase | H2O + Pyridoxal 5'-phosphate => Phosphate + Pyridoxal | cytosol | 3.1.3.74 | WP_026153557.1 | -
Pyridoxal kinase | ATP + Pyridoxal => ADP + H+ + Pyridoxal 5'-phosphate | cytosol | 2.7.1.35 | - | -
Pyridoxine 5-phosphate phosphatase | H2O + Pyridoxine 5'-phosphate => Phosphate + Pyridoxine | cytosol | 3.1.3.74 | WP_026153557.1 | -
Thiazole phosphate synthesis | ATP + L-Cysteine + 1-deoxy-D-xylulose 5-phosphate + L-Tyrosine => 4-Methyl-5-(2-phosphoethyl)-thiazole + L-Alanine + AMP + CO2 + H+ + H2O + Diphosphate + 4-Hydroxy-benzyl alcohol | cytosol | - | WP_017985320.1 or WP_051079566.1 | -
Thiamine-phosphate diphosphorylase | 2-Methyl-4-amino-5-hydroxymethylpyrimidine diphosphate + 4-Methyl-5-(2-phosphoethyl)-thiazole + H+ => Diphosphate + Thiamin monophosphate | cytosol | 2.5.1.3 | WP_017985321.1 | -
Thiamine-phosphate kinase | ATP + Thiamin monophosphate => ADP + Thiamine diphosphate | cytosol | 2.7.4.16 | WP_017982571.1 or WP_017987496.1 | -
2-oxoglutarate decarboxylase | 2-Oxoglutarate + H+ + Thiamine diphosphate => CO2 + Succinate semialdehyde-thiamin diphosphate anion | cytosol | 4.1.1.71 | WP_017986431.1 | -
2-succinyl-6-hydroxy-2,4-cyclohexadiene 1-carboxylate synthase | Isochorismate + Succinate semialdehyde-thiamin diphosphate anion => 2-Succinyl-6-hydroxy-2,4-cyclohexadiene-1-carboxylate + Pyruvate + Thiamine diphosphate | cytosol | - | WP_017986431.1 | -
O-succinylbenzoate-CoA synthase | 2-Succinyl-6-hydroxy-2,4-cyclohexadiene-1-carboxylate => H2O + O-Succinylbenzoate | cytosol | 4.2.1.113 | WP_017982828.1 or WP_038532558.1 | -
O-succinylbenzoate-CoA ligase | ATP + CoA + O-Succinylbenzoate => AMP + Diphosphate + O-Succinylbenzoyl-CoA | cytosol | 6.2.1.26 | WP_017986429.1 or WP_017987874.1 or WP_081617683.1 | -
Naphthoate synthase | O-Succinylbenzoyl-CoA => CoA + 1,4-Dihydroxy-2-naphthoate | cytosol | 4.1.3.36 | WP_017986430.1 | -
Thiamin pyrophosphatase | H2O + Thiamine diphosphate => H+ + Phosphate + Thiamin monophosphate | cytosol | 3.6.1.15 | WP_026153651.1 | -
Gamma-glutamylcysteine synthetase | ATP + L-Cysteine + L-Glutamate => ADP + Gamma-L-Glutamyl-L-cysteine + H+ + Phosphate | cytosol | 6.3.2.2 | WP_026153997.1 | -
Glutathione synthetase | ATP + Gamma-L-Glutamyl-L-cysteine + Glycine => ADP + Reduced glutathione + H+ + Phosphate | cytosol | 6.3.2.3 | - | -
Glutathione oxidoreductase | Oxidized glutathione + H+ + NADPH <=> 2 Reduced glutathione + NADP+ | cytosol | 1.8.1.7 | WP_017987612.1 | -
Glutamyl-tRNA synthetase | ATP + L-Glutamate + TRNA (Glu) => AMP + L-Glutamyl-tRNA(Glu) + Diphosphate | cytosol | 6.1.1.24 | - | -
Glutamyl-tRNA reductase | L-Glutamyl-tRNA(Glu) + H+ + NADPH => L-Glutamate 1-semialdehyde + NADP+ + TRNA (Glu) | cytosol | 1.2.1.70 | WP_017986407.1 | -
Glutamate-1-semialdehyde aminotransferase | L-Glutamate 1-semialdehyde <=> 5-Amino-4-oxopentanoate | cytosol | 5.4.3.8 | WP_017982788.1 or WP_017986474.1 or WP_026153727.1 | -
Porphobilinogen synthase | 2 5-Amino-4-oxopentanoate => H+ + 2 H2O + Porphobilinogen | cytosol | 4.2.1.24 | WP_081617648.1 | -
Hydroxymethylbilane synthase | H2O + 4 Porphobilinogen => Hydroxymethylbilane + 4 Ammonium | cytosol | 4.3.1.8 | WP_017986408.1 | -
Uroporphyrinogen-III synthase | Hydroxymethylbilane => H2O + Uroporphyrinogen III | cytosol | 4.2.1.75 | WP_017986409.1 | -
Uroporphyrinogen methyltransferase | 2 S-Adenosyl-L-methionine + Uroporphyrinogen III => 2 S-Adenosyl-L-homocysteine + Dihydrosirohydrochlorin + H+ | cytosol | 2.1.1.107 | WP_017988081.1 | -
Sirohydrochlorin dehydrogenase (NAD) | Dihydrosirohydrochlorin + NAD+ => H+ + NADH + Sirohydrochlorin | cytosol | 1.3.1.76 | WP_017988081.1 | -
Sirohydrochlorin ferrochelatase | Fe2+ + Sirohydrochlorin => 3 H+ + Siroheme | cytosol | 4.99.1.4 | WP_017988081.1 | -
SHCHD3 | Dihydrosirohydrochlorin + NAD+ => H+ + NADH + Sirohydrochlorin 2 | cytosol | - | WP_017988081.1 | -
Uroporphyrinogen decarboxylase (uroporphyrinogen III) | 4 H+ + Uroporphyrinogen III => 4 CO2 + Coproporphyrinogen III | cytosol | 4.1.1.37 | WP_081617588.1 | -
Coproporphyrinogen oxidase (O2 required) | Coproporphyrinogen III + 2 H+ + O2 => 2 CO2 + 2 H2O + Protoporphyrinogen IX | cytosol | 1.3.3.3 | WP_017981196.1 | -
Protoporphyrinogen oxidase (aerobic) | 1.5 O2 + Protoporphyrinogen IX => 3 H2O + Protoporphyrin | cytosol | 1.3.3.4 | WP_017983669.1 or WP_017987300.1 | -
Ferrochelatase | Fe2+ + Protoporphyrin => 2 H+ + Protoheme | cytosol | 4.99.1.1 | WP_081617763.1 | -
O-Phospho-4-hydroxy-L-threonine:2-oxoglutarate aminotransferase | L-Glutamate + 2-Oxo-3-hydroxy-4-phosphobutanoate <=> 2-Oxoglutarate + O-Phospho-4-hydroxy-L-threonine | cytosol | 2.6.1.52 | WP_017985160.1 | -
4-Hydroxy-L-threonine synthase | H2O + O-Phospho-4-hydroxy-L-threonine => 4-Hydroxy-L-threonine + Phosphate | cytosol | 4.2.3.1 | WP_017987292.1 | -
4-Hydroxy-L-threonine kinase | 4-Hydroxy-L-threonine + ATP => ADP + H+ + O-Phospho-4-hydroxy-L-threonine | cytosol | 2.7.1 | - | -
S-adenosylmethione:2-demthylmenaquinole methyltransferase (menaquinone 8) | 2-Demethylmenaquinol 8 + S-Adenosyl-L-methionine => S-Adenosyl-L-homocysteine + H+ + Menaquinol 8 | cytosol | 2.1.1.163 | WP_017981852.1 or WP_017983822.1 or WP_017987831.1 | -
5-amino-6-(5-phosphoribosylamino)uracil reductase | 5-Amino-6-(5'-phosphoribosylamino)uracil + H+ + NADPH => 5-Amino-6-(5'-phosphoribitylamino)uracil + NADP+ | cytosol | 1.1.1.193 | WP_026153304.1 | -
Pyrimidine phosphatase | 5-Amino-6-(5'-phosphoribitylamino)uracil + H2O => 4-(1-D-Ribitylamino)-5-aminouracil + Phosphate | cytosol | 3.1.3.- | - | -
Riboflavin synthase | 4-(1-D-Ribitylamino)-5-aminouracil + 3,4-dihydroxy-2-butanone 4-phosphate => 6,7-Dimethyl-8-(1-D-ribityl)lumazine + 2 H2O + Phosphate | cytosol | 2.5.1.78 | WP_017983057.1 and WP_017983059.1 | -
Riboflavin synthase | 2 6,7-Dimethyl-8-(1-D-ribityl)lumazine => 4-(1-D-Ribitylamino)-5-aminouracil + Riboflavin | cytosol | 2.5.1.9 | WP_017983057.1 and WP_017983059.1 | -
Riboflavin kinase | ATP + Riboflavin => ADP + FMN + H+ | cytosol | 2.7.1.26 | WP_017985874.1 or WP_081617545.1 | -
FMN adenylyltransferase | ATP + FMN + H+ => FAD + Diphosphate | cytosol | 2.7.7.2 | WP_081617545.1 | -
FMN reductase | FMN + H+ + NADH => Reduced FMN + NAD+ | cytosol | 1.5.1.42 | WP_017983191.1 or WP_017984957.1 or WP_038532431.1 | -
FMN reductase | FMN + H+ + NADPH => Reduced FMN + NADP+ | cytosol | 1.5.1.39 | WP_017983191.1 or WP_038532431.1 | -
Aspartate 1-decarboxylase | L-Aspartate + H+ => Beta-Alanine + CO2 | cytosol | 4.1.1.15 | WP_017983639.1 or WP_017985424.1 | -
Pantothenate synthase | Beta-Alanine + ATP + (R)-Pantoate => AMP + H+ + (R)-Pantothenate + Diphosphate | cytosol | 6.3.2.1 | WP_017985425.1 | -
Pantothenate kinase | ATP + (R)-Pantothenate => D-4'-Phosphopantothenate + ADP + H+ | cytosol | 2.7.1.33 | WP_017985423.1 or WP_017986156.1 | -
Phosphopantothenate-cysteine ligase | D-4'-Phosphopantothenate + CTP + L-Cysteine => N-((R)-4-Phosphopantothenoyl)-L-cysteine + CMP + H+ + Diphosphate | cytosol | 6.3.2.5 | WP_017983068.1 or WP_017987661.1 | -
Phosphopantothenoylcysteine decarboxylase | N-((R)-4-Phosphopantothenoyl)-L-cysteine + H+ => CO2 + Pantetheine 4'-phosphate | cytosol | 4.1.1.36 | WP_017983061.1 or WP_017983068.1 or WP_017987661.1 | -
Pantetheine-phosphate adenylyltransferase | ATP + H+ + Pantetheine 4'-phosphate => Dephospho-CoA + Diphosphate | cytosol | 2.7.7.3 | WP_020486774.1 | -
Dephospho-CoA kinase | ATP + Dephospho-CoA => ADP + CoA + H+ | cytosol | 2.7.1.24 | WP_026153062.1 | -
L-aspartate oxidase | L-Aspartate + Fumarate => H+ + Iminoaspartate + Succinate | cytosol | 1.5.99 | WP_081924794.1 | -
Quinolinate synthase | Dihydroxyacetone phosphate + Iminoaspartate => 2 H2O + Phosphate + Quinolinate | cytosol | 2.5.1.72 | WP_026153359.1 | -
Nicotinate-nucleotide diphosphorylase (carboxylating) | 2 H+ + 5-Phospho-alpha-D-ribose 1-diphosphate + Quinolinate => CO2 + Nicotinate D-ribonucleotide + Diphosphate | cytosol | 2.4.2.19 | WP_017984034.1 | -
Biotin synthase | Dethiobiotin + 2 Sulfur <=> Biotin + Hydrogen sulfide | cytosol | 2.8.1.6 | WP_017982170.1 | -
Cobinamide adenyltransferase | ATP + Cobinamide + H+ <=> Adenosyl cobinamide + Inorganic triphosphate | cytosol | 2.5.1.17 | WP_017984388.1 | -
Cob(I)alamin adenosyltransferase | ATP + Cob(I)alamin + H+ <=> Adenosylcobalamin + Inorganic triphosphate | cytosol | 2.5.1.17 | WP_017984388.1 | -
Cobinamide adenyltransferase | ATP + Cobinamide + H2O => Adenosyl cobinamide + Phosphate + Diphosphate | cytosol | - | - | -
Cob(I)alamin adenosyltransferase | ATP + Cob(I)alamin + H2O => Adenosylcobalamin + Phosphate + Diphosphate | cytosol | 2.5.1.17 | - | -
Chorismate pyruvate lyase | Chorismate => 4-Hydroxybenzoate + Pyruvate | cytosol | 4.1.3.40 | - | -
3,4-Dihydroxy-2-butanone-4-phosphate synthase | D-Ribulose 5-phosphate => 3,4-dihydroxy-2-butanone 4-phosphate + Formate + H+ | cytosol | 4.1.99.12 | - | -
Erythrose 4-phosphate dehydrogenase | D-Erythrose 4-phosphate + H2O + NAD+ <=> 4-Phospho-D-erythronate + 2 H+ + NADH | cytosol | 1.2.1.72 | - | -
Erythronate 4-phosphate (4per) dehydrogenase | 4-Phospho-D-erythronate + NAD+ <=> H+ + NADH + 2-Oxo-3-hydroxy-4-phosphobutanoate | cytosol | 1.1.1.290 | - | -
FAD reductase | FAD + H+ + NADH => FADH2 + NAD+ | cytosol | 1.5.1.45 | WP_017983568.1 | -
Glutathione hydralase (periplasmic) | Reduced glutathione + H2O => Cys-Gly + L-Glutamate | periplasm | 3.4.19, 3.4.19.13 | WP_017981505.1 | -
GTP cyclohydrolase I | GTP + H2O => 2-Amino-4-hydroxy-6-(erythro-1,2,3-trihydroxypropyl)dihydropteridine triphosphate + Formate + H+ | cytosol | 3.5.4.16 | WP_017981364.1 or WP_026153586.1 | -
Dihydroneopterin triphosphate pyrophosphatase | 2-Amino-4-hydroxy-6-(erythro-1,2,3-trihydroxypropyl)dihydropteridine triphosphate + H2O => Dihydroneopterin monophosphate + H+ + Diphosphate | cytosol | 3.6.1.67 | WP_017982166.1 or WP_017984572.1 | -
Dihydroneopterin monophosphate dephosphorylase | Dihydroneopterin monophosphate + H2O => Dihydroneopterin + Phosphate | cytosol | 3.6.1.- | WP_017982166.1 or WP_017983870.1 or WP_017984572.1 or WP_026153651.1 | -
Dihydroneopterin aldolase reversible | Dihydroneopterin <=> 6-hydroxymethyl dihydropterin + Glycolaldehyde | cytosol | 4.1.2.25 | WP_017985432.1 | -
6-hydroxymethyl-dihydropterin pyrophosphokinase | 6-hydroxymethyl dihydropterin + ATP => 6-hydroxymethyl-dihydropterin pyrophosphate + AMP + H+ | cytosol | 2.7.6.3 | - | -
GTP diphosphokinase | ATP + GTP => AMP + Guanosine 3'-diphosphate 5'-triphosphate + H+ | cytosol | 2.7.6.5 | WP_017985795.1 or WP_017987968.1 | -
Guanosine 3'-diphosphate 5'-triphosphate 3'-diphosphatase | Guanosine 3'-diphosphate 5'-triphosphate + H2O => GTP + Diphosphate | cytosol | 3.1.7.2 | WP_017984876.1 | -
Guanosine-5'-triphosphate,3'-diphosphate diphosphatase | Guanosine 3'-diphosphate 5'-triphosphate + H2O => H+ + Phosphate + Guanosine 3',5'-bis(diphosphate) | cytosol | 3.6.1.40 | - | -
Guanosine-3',5'-bis(diphosphate) 3'-diphosphatase | H2O + Guanosine 3',5'-bis(diphosphate) => GDP + Diphosphate | cytosol | 3.1.7.2 | WP_017984876.1 | -
Hydroxymethylpyrimidine kinase (ATP) | 4-Amino-5-hydroxymethyl-2-methylpyrimidine + ATP => 4-Amino-2-methyl-5-phosphomethylpyrimidine + ADP + H+ | cytosol | 2.7.1.49 | WP_017985315.1 | -
Phosphomethylpyrimidine kinase | 4-Amino-2-methyl-5-phosphomethylpyrimidine + ATP => 2-Methyl-4-amino-5-hydroxymethylpyrimidine diphosphate + ADP | cytosol | 2.7.4.7 | WP_017985315.1 | -
2-Methyl-4-amino-5-hydroxymethylpyrimidine diphosphatase | 2-Methyl-4-amino-5-hydroxymethylpyrimidine diphosphate + H2O => 4-Amino-2-methyl-5-phosphomethylpyrimidine + H+ + Phosphate | cytosol | - | WP_026153651.1 | -
Isochorismate synthase | Chorismate <=> Isochorismate | cytosol | 5.4.4.2 | WP_017985122.1 | -
Isochorismatase | H2O + Isochorismate => 2,3-Dihydro-2,3-dihydroxybenzoate + Pyruvate | cytosol | 3.3.2.1 | - | -
2,3-dihydro-2,3-dihydroxybenzoate dehydrogenase | 2,3-Dihydro-2,3-dihydroxybenzoate + NAD+ <=> 2,3-Dihydroxybenzoate + H+ + NADH | cytosol | 1.3.1.28 | WP_017983860.1 or WP_017985867.1 | -
2,3-dihydroxybenzoate adenylate synthase | 2,3-Dihydroxybenzoate + ATP + H+ => (2,3-Dihydroxybenzoyl)adenylate + Diphosphate | cytosol | 2.7.7.58 | WP_017986553.1 | -
Enterochelin synthase | 3 (2,3-Dihydroxybenzoyl)adenylate + 3 L-seryl-AMP => 6 AMP + Enterochelin + 9 H+ | cytosol | - | WP_017984696.1 | -
Lipoyl(octanoyl) transferase | H+ + Octanoyl-ACP (n-C8:0ACP) => Acyl carrier protein + Octanoate (protein bound) | cytosol | - | WP_017984080.1 | -
Lipoate synthase | [4Fe-4S] iron-sulfur cluster + 2 S-Adenosyl-L-methionine + H+ + NAD+ + Octanoate (protein bound) => [2Fe-2S] iron-sulfur cluster + 2 5'-Deoxyadenosine + 2 Fe2+ + Lipoate (protein bound) + 2 L-Methionine + NADH | cytosol | - | WP_026153369.1 | -
Biotin synthase | [2Fe-2S] iron-sulfur cluster + S-Adenosyl-L-methionine + Dethiobiotin => [2Fe-1S] desulfurated iron-sulfur cluster + Biotin + 5'-Deoxyadenosine + H+ + L-Methionine | cytosol | - | - | -
ISC [2Fe-2S] regeneration | [2Fe-1S] desulfurated iron-sulfur cluster + IscS with bound sulfur + IscU scaffold protein => 4 H+ + IscS sulfur acceptor protein + IscU with bound [2Fe-2S] cluster | cytosol | - | WP_017982994.1 and WP_017987418.1 | -
ISC Cysteine desulfuration | L-Cysteine + IscS sulfur acceptor protein => L-Alanine + IscS with bound sulfur | cytosol | - | WP_017987418.1 | -
ISC [2Fe-2S] Synthesis II | FADH2 + 2 Fe2+ + 2 IscS with bound sulfur + IscU with bound [2Fe-2S] cluster => FAD + 6 H+ + 2 IscS sulfur acceptor protein + IscU with two bound [2Fe-2S] clusters | cytosol | - | WP_017982994.1 and WP_017987418.1 | -
ISC [4Fe-4S] Reduction | FADH2 + 2 H+ + IscU with two bound [2Fe-2S] clusters => FAD + IscU with bound [4Fe-4S] cluster | cytosol | - | WP_017982994.1 or (WP_017982994.1 and WP_017987418.1) | -
ISC [4Fe-4S] Transfer | 4 H+ + IscU with bound [4Fe-4S] cluster => [4Fe-4S] iron-sulfur cluster + IscU scaffold protein | cytosol | - | (WP_017982994.1 and WP_017984065.1) or (WP_017982994.1 and WP_017987418.1) | -
5'-deoxyadenosine nuclosidase | 5'-Deoxyadenosine + H2O => 5'-deoxyribose + Adenine | cytosol | - | - | -
3-methyl-2-oxobutanoate hydroxymethyltransferase | 3-Methyl-2-oxobutanoate + H2O + 5,10-Methylenetetrahydrofolate => 2-Dehydropantoate + 5,6,7,8-Tetrahydrofolate | cytosol | 2.1.2.11 | WP_017987043.1 | -
2-dehydropantoate 2-reductase | 2-Dehydropantoate + H+ + NADPH => NADP+ + (R)-Pantoate | cytosol | 1.1.1.169 | WP_017983616.1 | -
NAD diphosphatase | H2O + NAD+ => AMP + 2 H+ + NMN | cytosol | 3.6.1.9 | WP_017987001.1 or WP_017987437.1 | -
Nicotinamide-nucleotide adenylyltransferase | ATP + H+ + NMN => NAD+ + Diphosphate | cytosol | 2.7.7.18 | WP_017986941.1 | -
NAD kinase | ATP + NAD+ => ADP + H+ + NADP+ | cytosol | 2.7.1.23 | WP_017982001.1 or WP_017984192.1 | -
NAD nucleosidase | H2O + NAD+ => ADPribose + H+ + Nicotinamide | cytosol | 3.5.1.- | - | -
Nicotinamidase | H2O + Nicotinamide => Nicotinate + Ammonium | cytosol | 3.5.1.19 | WP_017987360.1 or WP_017987453.1 | -
Nicotinic acid mononucleotide pyrophosphorylase | ATP + H2O + Nicotinate + 5-Phospho-alpha-D-ribose 1-diphosphate => ADP + Nicotinate D-ribonucleotide + Phosphate + Diphosphate | cytosol | 6.3.4.21 | WP_017987361.1 | -
Ribosylnicotinamide kinase | ATP + N Ribosylnicotinamide C11H15N2O5 => ADP + H+ + NMN | cytosol | 2.7.1.22 | WP_017985521.1 | -
(L-seryl)adenylate synthase | ATP + H+ + L-Serine <=> Diphosphate + L-seryl-AMP | cytosol | - | WP_017982025.1 | -

Genes: WP_026153651.1, WP_017987292.1, WP_017985121.1, WP_017985778.1, WP_081617566.1, WP_017986000.1, WP_026153498.1, WP_017985446.1, WP_017981852.1, WP_017983822.1, WP_017987831.1, WP_017981441.1, WP_017983256.1, WP_026153304.1, WP_017983639.1, WP_017985424.1, WP_081924794.1, WP_017982170.1, WP_017984388.1, WP_026153494.1, WP_017981196.1, WP_017983860.1, WP_017985867.1, WP_017986553.1, WP_017986434.1, WP_017987719.1, WP_017986427.1, WP_017985432.1, WP_017983410.1, WP_017985433.1, WP_017988060.1, WP_017983010.1, WP_017983983.1, WP_017988058.1, WP_081617608.1, WP_017982166.1, WP_017983870.1, WP_017984572.1, WP_026153062.1, WP_017983616.1, WP_017987602.1, WP_017983693.1, WP_017984696.1, WP_017983568.1, WP_081617763.1, WP_081617545.1, WP_017983191.1, WP_017984957.1, WP_038532431.1, WP_017982788.1, WP_017986474.1, WP_026153727.1, WP_017984876.1, WP_026153997.1, WP_017986407.1, WP_017982252.1, WP_017984799.1, WP_017987612.1, WP_017981505.1, WP_017981364.1, WP_026153586.1, WP_017985795.1, WP_017987968.1, WP_017986408.1, WP_017985315.1, WP_026153557.1, WP_017982994.1, WP_017987418.1, WP_017984065.1, WP_017985122.1, WP_017982465.1, WP_017985028.1, WP_017987520.1, WP_017984080.1, WP_026153369.1, WP_026153926.1, WP_017985379.1, WP_017981690.1, WP_017985378.1, WP_017987043.1, WP_017987001.1, WP_017987437.1, WP_017982001.1, WP_017984192.1, WP_017987361.1, WP_017986941.1, WP_017987360.1, WP_017987453.1, WP_017984034.1, WP_017986430.1, WP_017985160.1, WP_017986431.1, WP_017985425.1, WP_017985149.1, WP_017986658.1, WP_017985423.1, WP_017986156.1, WP_081617648.1, WP_017983061.1, WP_017983068.1, WP_017987661.1, WP_017983669.1, WP_017987300.1, WP_020486774.1, WP_026153359.1, WP_017985874.1, WP_017983057.1, WP_017983059.1, WP_017985521.1, WP_017982025.1, WP_017988081.1, WP_017986429.1, WP_017987874.1, WP_081617683.1, WP_017982828.1, WP_038532558.1, WP_017985320.1, WP_051079566.1, WP_017982571.1, WP_017987496.1, WP_017985321.1, WP_017986409.1, WP_081617588.1

Subsystem: Cofactor and Prosthetic Group Biosynthesis